Acetyl-CoA biosynthesis in Hoskinsella hominis

Class: Metabolic intermediate biosynthesis. Proteins placed by automatic annotation (unreviewed entries).

Sub-pathway: acetyl-CoA from acetate
Step 1 of 2: acetate kinase (EC 2.7.2.1). Genes: ackA (H9Q80_16515, A0A7G9GLZ4)
  acetate + ATP = acetyl phosphate + ADP [RHEA:11352]
